FAD biosynthesis in Microbacterium sediminis

Class: Cofactor biosynthesis. Proteins placed by automatic annotation (unreviewed entries).

Sub-pathway: FAD from FMN
Step 1 of 1: FAD synthase (EC 2.7.7.2); riboflavin kinase (EC 2.7.1.26). Genes: A7J15_05755 (A0A1B9NCM9)
  FMN + ATP + H(+) = FAD + diphosphate [RHEA:17237]
  riboflavin + ATP = FMN + ADP + H(+) [RHEA:14357]
